L-arginine biosynthesis in Ammonifex thiophilus

Class: Amino-acid biosynthesis. Proteins placed by automatic annotation (unreviewed entries).

Sub-pathway: N(2)-acetyl-L-ornithine from L-glutamate
Step 1 of 4: amino-acid N-acetyltransferase (EC 2.3.1.1); glutamate N-acetyltransferase (EC 2.3.1.35). Genes: argJ (DXX99_02535, A0A3D8P6H7)
  L-glutamate + acetyl-CoA = N-acetyl-L-glutamate + CoA + H(+) [RHEA:24292]
  N(2)-acetyl-L-ornithine + L-glutamate = N-acetyl-L-glutamate + L-ornithine [RHEA:15349]
Step 2 of 4: acetylglutamate kinase (EC 2.7.2.8). Genes: argB (DXX99_02530, A0A3D8P4R4)
  N-acetyl-L-glutamate + ATP = N-acetyl-L-glutamyl 5-phosphate + ADP [RHEA:14629]
Step 3 of 4: N-acetyl-gamma-glutamyl-phosphate reductase (EC 1.2.1.38). Genes: argC (DXX99_02540, A0A3D8P6K9)
  N-acetyl-L-glutamate 5-semialdehyde + phosphate + NADP(+) = N-acetyl-L-glutamyl 5-phosphate + NADPH + H(+) [RHEA:21588]
Step 4 of 4: acetylornithine transaminase (EC 2.6.1.11). Genes: argD (DXX99_02525, A0A3D8P703)
  N(2)-acetyl-L-ornithine + 2-oxoglutarate = N-acetyl-L-glutamate 5-semialdehyde + L-glutamate [RHEA:18049]

Sub-pathway: carbamoyl phosphate from bicarbonate
Step 1 of 1: carbamoyl-phosphate synthase (glutamine-hydrolyzing) (EC 6.3.5.5). Genes: carA (DXX99_09165, A0A3D8P3T4)
  hydrogencarbonate + L-glutamine + 2 ATP + H2O = carbamoyl phosphate + L-glutamate + 2 ADP + phosphate + 2 H(+) [RHEA:18633]
  L-glutamine + H2O = L-glutamate + NH4(+) [RHEA:15889]
Step 1 of 1: carbamoyl-phosphate synthase (glutamine-hydrolyzing) (EC 6.3.5.5); carbamoyl-phosphate synthase (ammonia) (EC 6.3.4.16). Genes: carB (DXX99_09170, A0A3D8P1J8)
  hydrogencarbonate + L-glutamine + 2 ATP + H2O = carbamoyl phosphate + L-glutamate + 2 ADP + phosphate + 2 H(+) [RHEA:18633]
  hydrogencarbonate + NH4(+) + 2 ATP = carbamoyl phosphate + 2 ADP + phosphate + 2 H(+) [RHEA:18029]

Sub-pathway: L-arginine from L-ornithine and carbamoyl phosphate
Step 2 of 3: argininosuccinate synthase (EC 6.3.4.5). Genes: argG (DXX99_02515, A0A3D8P732)
  L-citrulline + L-aspartate + ATP = 2-(N(omega)-L-arginino)succinate + AMP + diphosphate + H(+) [RHEA:10932]
Step 3 of 3: argininosuccinate lyase (EC 4.3.2.1). Genes: argH (DXX99_02510, A0A3D8P4P1)
  2-(N(omega)-L-arginino)succinate = fumarate + L-arginine [RHEA:24020]

Not placed at a step:
Other members. Genes: argR (DXX99_03940, A0A3D8P4F8)
